MapMan bin: Chromatin organisation > post-translational histone modification > histone acetylation > NuA4 histone acetyltransferase complex > Piccolo module
Species: Chenopodium quinoa
Database: MapMan bin assignment (MapMan store resource 546)
Identifier: 12.3.2.1.1
Parent bin: Chromatin organisation > post-translational histone modification > histone acetylation > NuA4 histone acetyltransferase complex
Child terms with annotated genes: Chromatin organisation > post-translational histone modification > histone acetylation > NuA4 histone acetyltransferase complex > Piccolo module > component EPL1 (2); Chromatin organisation > post-translational histone modification > histone acetylation > NuA4 histone acetyltransferase complex > Piccolo module > component EAF6 (3); Chromatin organisation > post-translational histone modification > histone acetylation > NuA4 histone acetyltransferase complex > Piccolo module > acetyltransferase component HAM (2); Chromatin organisation > post-translational histone modification > histone acetylation > NuA4 histone acetyltransferase complex > Piccolo module > methylation reader component ING1 (4)

Chromatin organisation > post-translational histone modification > histone acetylation > NuA4 histone acetyltransferase complex > Piccolo module > component EPL1 (2):
- aur62016582-ra
- aur62011474-ra

Chromatin organisation > post-translational histone modification > histone acetylation > NuA4 histone acetyltransferase complex > Piccolo module > component EAF6 (3):
aur62002135-ra, aur62011875-ra, aur62015575-ra

Chromatin organisation > post-translational histone modification > histone acetylation > NuA4 histone acetyltransferase complex > Piccolo module > acetyltransferase component HAM (2):
- aur62004690-ra
- aur62023606-ra

Chromatin organisation > post-translational histone modification > histone acetylation > NuA4 histone acetyltransferase complex > Piccolo module > methylation reader component ING1 (4):
aur62043886-ra, aur62032064-ra, aur62032684-ra, aur62022848-ra
